Polypeptide chain elongation in Nocardia wallacei

Class: Protein biosynthesis. Proteins placed by automatic annotation (unreviewed entries).

Other members. Genes: efp (NWFMUON74_30050, A0A7G1KLY3)
